glutaric aciduria type I pathway
Rattus rattus, Rat Genome Database Pathway Ontology annotations

An autosomal recessive condition resulting from alterations in several metabolic pathways due to defects in the GCDH gene.

Identifier: PW:0002306
Synonyms: glutaric acidemia I pathway; glutaric aciduria I pathway; glutaric aciduria type I disease pathway; glutaryl-CoA dehydrogenase deficiency pathway
Parent terms: is a brain disease pathway; is a inborn error of amino acid metabolism pathway
Evidence codes: ISO sequence orthology

Genes annotated directly: ISO from SMPDB (23):
- Cpt2 (carnitine palmitoyltransferase 2)
- Gcdh (glutaryl-CoA dehydrogenase)
- Aadat (aminoadipate aminotransferase)
- Acadl (acyl-CoA dehydrogenase long chain)
- Acadvl (acyl-CoA dehydrogenase very long chain)
- Aldh7a1 (aldehyde dehydrogenase 7 family member A1)
- Acads (acyl-CoA dehydrogenase short chain)
- Echs1 (enoyl-CoA hydratase, short chain 1)
- Hadh (hydroxyacyl-CoA dehydrogenase)
- Acsl1 (acyl-CoA synthetase long chain family member 1)
- Acaa2 (acetyl-CoA acyltransferase 2)
- Pipox (pipecolic acid and sarcosine oxidase)
- Acadsb (acyl-CoA dehydrogenase short/branched chain)
- Dlst (dihydrolipoamide S-succinyltransferase)
- Acadm (acyl-CoA dehydrogenase medium chain)
- Slc7a2 (solute carrier family 7 member 2)
- Aass (aminoadipate-semialdehyde synthase)
- Hadha (hydroxyacyl-CoA dehydrogenase trifunctional multienzyme complex subunit alpha)
- Dhtkd1 (dehydrogenase E1 and transketolase domain containing 1)
- Cpt1a (carnitine palmitoyltransferase 1A)
- Dld (dihydrolipoamide dehydrogenase)
- Acat1 (acetyl-CoA acetyltransferase 1)
- Hadhb (hydroxyacyl-CoA dehydrogenase trifunctional multienzyme complex subunit beta)
